Protein homeostasis > ubiquitin-proteasome system > ubiquitin-fold protein conjugation > MUB conjugation
Glycine max, MapMan bin assignment (PLAZA 5.0)

Identifier: 19.2.2.5
Parent bin: Protein homeostasis > ubiquitin-proteasome system > ubiquitin-fold protein conjugation
Child terms with annotated genes: Protein homeostasis > ubiquitin-proteasome system > ubiquitin-fold protein conjugation > MUB conjugation > ubiquitin-fold protein (MUB) (10); Protein homeostasis > ubiquitin-proteasome system > ubiquitin-fold protein conjugation > MUB conjugation > conjugation E2 protein (19)

Protein homeostasis > ubiquitin-proteasome system > ubiquitin-fold protein conjugation > MUB conjugation > ubiquitin-fold protein (MUB) (10):
- LOC100306015 (uncharacterized LOC100306015)
- LOC100306698 (ubiquitin-like protein)
- LOC100500075 (putative membrane-anchored ubiquitin-fold protein)
- LOC100500090 (uncharacterized LOC100500090)
- LOC100782656 (membrane-anchored ubiquitin-fold protein 1)
- LOC100785440 (membrane-anchored ubiquitin-fold protein 3-like)
- LOC100802048 (membrane-anchored ubiquitin-fold protein 1-like)
- LOC100810070 (membrane-anchored ubiquitin-fold protein 3-like)
- LOC100812438 (membrane-anchored ubiquitin-fold protein 2)
- LOC100818909 (membrane-anchored ubiquitin-fold protein 3)

Protein homeostasis > ubiquitin-proteasome system > ubiquitin-fold protein conjugation > MUB conjugation > conjugation E2 protein (19):
LOC100305945, LOC100499741, LOC100499824, LOC100499891, LOC100500665, LOC100527105, LOC100777678, LOC100783492, LOC100787053, LOC100788548, LOC100789422, LOC100790317, LOC100802703, LOC100805577, LOC100806349, LOC100809895, LOC100817810, LOC100818920, LOC547652
